# Fluorobenzoate degradation - Neorhizobium galegae bv. officinalis bv. officinalis HAMBI 1141
KEGG pathway ngl00364
Organism: Neorhizobium galegae bv. officinalis bv. officinalis HAMBI 1141 (Prokaryotes > Bacteria > Alphaproteobacteria > Neorhizobium)
The steps and any description are KEGG's general ones. This genome's genes are matched to them by orthology.
Class: Metabolism > Xenobiotics biodegradation and metabolism

Reactions:
Bromoxynil => 3,5-Dibromo-4-hydroxybenzamide. Bromoxynil + H2O <=> 3,5-Dibromo-4-hydroxybenzamide (R07780, EC 4.2.1.84). Catalysed by nitrile hydratase subunit alpha: RG1141_CH20250; nitrile hydratase subunit beta: RG1141_CH20240.
5-Fluoromuconolactone => 2-Maleylacetate. 5-Fluoromuconolactone + H2O <=> 2-Maleylacetate + Hydrofluoric acid (R08120, EC 3.1.1.45). Catalysed by carboxymethylenebutenolidase: RG1141_CH03910, RG1141_CH29340.
4-Fluoromuconolactone => 2-Maleylacetate. 4-Fluoromuconolactone + H2O <=> 2-Maleylacetate + Hydrofluoric acid (R08121, EC 3.1.1.45). Catalysed by carboxymethylenebutenolidase: RG1141_CH03910, RG1141_CH29340.
